# Protein biosynthesis > translation initiation > Pre-Initiation Complex (PIC) module > eIF2 Met-tRNA binding factor activity > eIF2-GDP recycling complex (eIF2B) > component eIF2B-delta

Organism: Sequoiadendron giganteum
Source: MapMan bin assignment (PLAZA 5.0)

Genes assigned to this bin (1):
- SEGI_30298

Identifier: 17.4.1.2.3.4
Parent bin: Protein biosynthesis > translation initiation > Pre-Initiation Complex (PIC) module > eIF2 Met-tRNA binding factor activity > eIF2-GDP recycling complex (eIF2B)
